A KEGG organism pathway
Organism: Lysobacter enzymogenes M497-1 (Prokaryotes > Bacteria > other Gammaproteobacteria > Lysobacter)
Genes are placed on KEGG's reference pathway by orthology. The organism may not use every step.

## Genes
- LEN_2788: glycosyl transferase [K03208]
- LEN_4790: transferase [K21002]
- LEN_3102: chitin synthase [K11936; EC 2.4.1.-]
- LEN_3109: N-glycosyltransferase [K11936; EC 2.4.1.-]

The pathway described above: Exopolysaccharide biosynthesis - Lysobacter enzymogenes M497-1
KEGG pathway lem00543
Class: Metabolism > Glycan biosynthesis and metabolism
